sucrose degradation II (sucrose synthase)

Organism: Anacardium occidentale
Source: CashewCyc enzyme list, placed on PMN pathways by enzyme name (computationally predicted pathway/genome database)

Identifier: PWY-3801
Pathway class: Sucrose Degradation
Linked pathways: β-D-fructofuranose 6-phosphate -> glycolysis II (from fructose 6-phosphate)
Expected taxonomic range: Cyanobacteriota; Viridiplantae
Evidence in the reference record: experimental

Summary (from the reference record of this pathway):
Oxygen deprivation is a primary stress in plants subjected to flooding. Under low oxygen tensions, plants modify several aspects of their metabolism, in particular by shifting from respiratory to fermentative energy production. Increased activity of the ethanol fermentation pathway from pyruvate allows reoxidation of NADH produced in glycolysis, thus enabling the plant to generate ATP independent of oxidative phosphorylation [PMID 11787018]. Anaerobic treatment of maize seedling was shown to drastically alter the profile of total protein synthesis. In an anaerobic environment 20 proteins, which account for more than 70% of the total translation, are selectively synthesized [PMID 7418006]. Most of the anaerobic proteins identified were found to be enzymes of glycolysis or sugar-phosphate metabolism: sucrose synthase, aldolase, pyruvate decarboxylase, enolase, glucose-6-phosphate isomerase, glyceraldehyde-3-phosphate dehydrogenase, alcohol dehydrogenase [PMID 12509333]. Under anaerobic conditions, sucrose is mobilized from several other pathways to enter glycolysis via its conversion to glucose and fructose. Whereas in an aerobic environment the end-product of glycolysis: pyruvate, is metabolized into acetyl-CoA and carbon dioxide, under anaerobic conditions, pyruvate is metabolized to form either lactate or ethanol. Evidence suggests that the reduction of pyruvate to lactate by lactate dehydrogenase is a minor pathway. Indeed, the lowering of pH concomitant to lactate accumulation is likely to switch off lactate production whilst activating pyruvate decarboxylase involved in the conversion of pyruvate to acetaldehyde, in turn metabolized to ethanol by alcohol dehydrogenase.

Reactions in order:
1. sucrose + UDP + H+ => UDP-α-D-glucose + β-D-fructofuranose (EC 2.4.1.13; SUCROSE-SYNTHASE-RXN)
   enzyme: sucrose synthase, encoded by Anaoc.0008s0196, Anaoc.0002s1623, Anaoc.0019s0677, Anaoc.0013s0864, Anaoc.0010s1278
2. UDP-α-D-glucose + diphosphate <=> α-D-glucopyranose 1-phosphate + UTP + H+ (EC 2.7.7.64, 2.7.7.9; GLUC1PURIDYLTRANS-RXN)
   no enzyme is linked to this step in the database
3. α-D-glucopyranose 1-phosphate <=> D-glucopyranose 6-phosphate (EC 5.4.2.2; PHOSPHOGLUCMUT-RXN)
   enzyme: phosphoglucomutase, encoded by Anaoc.0255s0001, Anaoc.0003s1983, Anaoc.0002s0157, Anaoc.0003s1970, Anaoc.0011s0634, Anaoc.0016s1259, Anaoc.0010s0252
4. α-D-glucose 6-phosphate <=> β-D-fructofuranose 6-phosphate (EC 5.3.1.9; PGLUCISOM-RXN)
   enzyme: glucose-6-phosphate isomerase, encoded by Anaoc.0009s0718, Anaoc.0012s0521, Anaoc.0009s0382
5. β-D-fructofuranose + ATP => H+ + β-D-fructofuranose 6-phosphate + ADP (EC 2.7.1.4; FRUCTOKINASE-RXN)
   enzyme: fructokinase, encoded by Anaoc.0014s0152, Anaoc.0009s1471, Anaoc.0008s1557, Anaoc.0017s0557, Anaoc.0591s0026, Anaoc.0012s0002, Anaoc.0003s0468, Anaoc.0003s0488, Anaoc.0006s0002, Anaoc.0006s0056, Anaoc.0018s0317, Anaoc.0019s0504, Anaoc.0018s0318, Anaoc.0018s0320, Anaoc.0001s0090, Anaoc.0010s0720, Anaoc.0010s1421, Anaoc.0005s0666, Anaoc.1132s0001, Anaoc.0005s0667
   follows step 1

Genes (35): Anaoc.0008s0196, Anaoc.0002s1623, Anaoc.0019s0677, Anaoc.0013s0864, Anaoc.0010s1278, Anaoc.0255s0001, Anaoc.0003s1983, Anaoc.0002s0157, Anaoc.0003s1970, Anaoc.0011s0634, Anaoc.0016s1259, Anaoc.0010s0252, Anaoc.0009s0718, Anaoc.0012s0521, Anaoc.0009s0382, Anaoc.0014s0152, Anaoc.0009s1471, Anaoc.0008s1557, Anaoc.0017s0557, Anaoc.0591s0026, Anaoc.0012s0002, Anaoc.0003s0468, Anaoc.0003s0488, Anaoc.0006s0002, Anaoc.0006s0056, Anaoc.0018s0317, Anaoc.0019s0504, Anaoc.0018s0318, Anaoc.0018s0320, Anaoc.0001s0090, Anaoc.0010s0720, Anaoc.0010s1421, Anaoc.0005s0666, Anaoc.1132s0001, Anaoc.0005s0667
